Pathway: Carbapenem biosynthesis - Micromonospora sp. HM134
KEGG pathway mich00332
Organism: Micromonospora sp. HM134 (Prokaryotes > Bacteria > Actinomycetota > Micromonospora)
Projected from a reference pathway through KEGG orthologs, so not all of it need apply to this organism.
Class: Metabolism > Biosynthesis of other secondary metabolites

## Reactions
L-Glutamate => L-Glutamyl 5-phosphate. ATP + L-Glutamate <=> ADP + L-Glutamyl 5-phosphate (R00239, EC 2.7.2.11). Catalysed by glutamate 5-kinase: FJK98_29185.
L-Glutamyl 5-phosphate => L-Glutamate 5-semialdehyde. L-Glutamate 5-semialdehyde + Orthophosphate + NADP+ <=> L-Glutamyl 5-phosphate + NADPH + H+ (R03313, EC 1.2.1.41). Catalysed by glutamate-5-semialdehyde dehydrogenase: FJK98_29190.
